Protein neddylation in Oreocharis arfaki

Class: Protein modification. Proteins placed by automatic annotation (unreviewed entries).

Other members. Genes: Nae1 (OREARF_R12242, A0A7K6JXM1), Uba3 (OREARF_R09189, A0A7K6KFH5)
